Organism: Citrus sinensis
Source: SweetorangeCyc enzyme list, placed on PMN pathways by enzyme name (computationally predicted pathway/genome database)

Steps:
1. salicylate + UDP-α-D-glucose => salicylate 2-O-β-D-glucoside + UDP + H+ (EC 2.4.1)
   enzyme: salicylate glucosyltransferase, encoded by ORANGE1.1G042879M.G, ORANGE1.1G046605M.G, ORANGE1.1G010093M.G, ORANGE1.1G044094M.G, ORANGE1.1G039400M.G, ORANGE1.1G027763M.G, ORANGE1.1G022744M.G, ORANGE1.1G036871M.G, ORANGE1.1G041444M.G, ORANGE1.1G044012M.G

Genes (10): ORANGE1.1G042879M.G, ORANGE1.1G046605M.G, ORANGE1.1G010093M.G, ORANGE1.1G044094M.G, ORANGE1.1G039400M.G, ORANGE1.1G027763M.G, ORANGE1.1G022744M.G, ORANGE1.1G036871M.G, ORANGE1.1G041444M.G, ORANGE1.1G044012M.G

The pathway described above is: salicylate glucosides biosynthesis IV

Identifier: PWY-6762
Synonyms: SA glucosides biosynthesis IV; salicylate 2-O-β-D-glucoside biosynthesis; salicylic acid glucosides biosynthesis IV; SAG-β-D-glucoside biosynthesis; salicylic acid 2-O-β-D-glucoside biosynthesis
Pathway class: Salicylate Biosynthesis
Evidence in the reference record: experimental
References: PMID 20177744, 18248508

Summary (from the reference record of this pathway):
General Background Salicylic acid (salicylate; SA) is an aromatic compound commonly found throughout the plant kingdom that is also found in some bacteria. In plants SA affects numerous biological and physiological processes, including plant defense (via the systematic acquired resistance system [PMID 15283665, 12873532]), allelopathy, flowering, and stomatal movement. Given its important signaling role, plants often chemically modify SA by attaching glycosyl, methyl, or other groups to SA to alters its activity, volatility, or other properties. In particular, salicylate 2-O-β-D-glucoside (SAG) is believed to be more water-soluble than SA, thus enabling it enter the vacuole more easily via an ABC transporter or a H+-antiporter [PMID 15032822, 15871031]. This process may serve to prevent plants from being over-exposed to active SA and/or may enable the storage of this important signaling compound [PMID 18248508]. Notably, in some species, enzymes that perform this glucosylation are up-regulated as levels of SA rise. About This Pathway A number of plant species have been shown to catalyze the formation of SAG, such as Nicotiana tabacum (tobacco) [PMID 15871031], Populus (poplar) species and hybrids, [PMID 20177744, 17599371], Brassica napus [PMID 19449088], and Oryza sativa (rice) [PMID 12228500]. SAG may be further modified to produce additional salicylate glucosides that differ between species. For example, 2,5-dihydroxybenzoate 2-O-β-D-glucoside is made by Arabidopsis thaliana col (see salicylate glucosides biosynthesis I) [PMID 18248508].
